EMBL GEMs Nesterenkonia jeotgali CD08 7: Arginine and proline metabolism
Organism: Nesterenkonia jeotgali CD08 7
23 reactions and 23 genes.
The model file names no subsystems; reactions are grouped by the subsystem or pathway that their identifiers have in BiGG, VMH, KEGG or MetaCyc, so a group may be only a fragment of its pathway.

1. Acetylornithine deacetylase, EC 3.5.1.16
   N2-Acetyl-L-ornithine + H2O → Acetate + Ornithine  (cytosol)
   Genes: WP_083505009.1

2. Ornithine carbamoyltransferase, EC 2.1.3.3
   Carbamoyl phosphate + Ornithine ⇌ L-Citrulline + H+ + Phosphate  (cytosol)
   Genes: WP_058887171.1

3. Argininosuccinate synthase, EC 6.3.4.5
   L-Aspartate + ATP + L-Citrulline → AMP + N(omega)-(L-Arginino)succinate + H+ + Diphosphate  (cytosol)
   Genes: WP_058887169.1

4. Argininosuccinate lyase, EC 4.3.2.1
   N(omega)-(L-Arginino)succinate ⇌ L-Arginine + Fumarate  (cytosol)
   Genes: WP_058887168.1

5. Ornithine cyclodeaminase, EC 4.3.1.12
   Ornithine → Ammonium + L-Proline  (cytosol)
   Genes: WP_058888581.1

6. Proline dehydrogenase, EC 1.5.99.8
   FAD + L-Proline → 1-Pyrroline-5-carboxylate + FADH2 + H+  (cytosol)
   Genes: WP_058888235.1

7. 1-pyrroline-5-carboxylate dehydrogenase, EC 1.5.1.12
   1-Pyrroline-5-carboxylate + 2 H2O + NAD+ → L-Glutamate + H+ + NADH  (cytosol)
   Genes: WP_058888235.1

8. N-acetylglutamate synthase, EC 2.3.1.1
   Acetyl-CoA + L-Glutamate → N-Acetyl-L-glutamate + CoA + H+  (cytosol)
   Genes: WP_058887173.1 or WP_058888019.1

9. Acetylglutamate kinase, EC 2.7.2.8
   N-Acetyl-L-glutamate + ATP → N-Acetyl-L-glutamyl 5-phosphate + ADP  (cytosol)
   Genes: WP_058887172.1

10. N-acetyl-g-glutamyl-phosphate reductase, EC 1.2.1.38
   N-Acetyl-L-glutamate 5-semialdehyde + NADP+ + Phosphate ⇌ N-Acetyl-L-glutamyl 5-phosphate + H+ + NADPH  (cytosol)
   Genes: WP_058887174.1

11. Acetylornithine transaminase, EC 2.6.1.11
   N2-Acetyl-L-ornithine + 2-Oxoglutarate ⇌ N-Acetyl-L-glutamate 5-semialdehyde + L-Glutamate  (cytosol)
   Genes: WP_083504508.1

12. N-acetylornithine deacetylase
   N-Acetyl-L-glutamate 5-semialdehyde + H2O → Acetate + L-Glutamate 5-semialdehyde  (cytosol)
   Genes: WP_083505009.1

13. Glutamate 5-kinase, EC 2.7.2.11
   ATP + L-Glutamate → ADP + L-Glutamate 5-phosphate  (cytosol)
   Genes: WP_058889209.1

14. Glutamate-5-semialdehyde dehydrogenase, EC 1.2.1.41
   L-Glutamate 5-phosphate + H+ + NADPH → L-Glutamate 5-semialdehyde + NADP+ + Phosphate  (cytosol)
   Genes: WP_058889208.1

15. Glutamate 5 semialdehyde dehydrogenase, EC 1.2.1.41
   L-Glutamate 5-phosphate + H+ + NADH → L-Glutamate 5-semialdehyde + NAD+ + Phosphate  (cytosol)
   Genes: WP_058889208.1

16. Pyrroline-5-carboxylate reductase, EC 1.5.1.2
   1-Pyrroline-5-carboxylate + 2 H+ + NADPH → NADP+ + L-Proline  (cytosol)
   Genes: WP_058889627.1

17. Pyrroline-5-carboxylate reductase(nadh), EC 1.5.99.8
   1-Pyrroline-5-carboxylate + 2 H+ + NADH → NAD+ + L-Proline  (cytosol)
   Genes: WP_058889627.1

18. Carbamoyl-phosphate synthase (glutamine-hydrolysing), EC 6.3.5.5
   2 ATP + L-Glutamine + H2O + Bicarbonate → 2 ADP + Carbamoyl phosphate + L-Glutamate + 2 H+ + Phosphate  (cytosol)
   Genes: WP_058889327.1

19. Putrescine Transaminase, EC 2.6.1.82
   2-Oxoglutarate + Putrescine → 4-Aminobutanal + L-Glutamate  (cytosol)
   Genes: WP_058888215.1

20. Aminobutyraldehyde dehydrogenase, EC 1.2.1.3
   4-Aminobutanal + H2O + NAD+ → 4-Aminobutanoate + 2 H+ + NADH  (cytosol)
   Genes: WP_058887296.1 or WP_058887805.1 or WP_058888309.1

21. 4-aminobutyrate transaminase, EC 2.6.1.19
   4-Aminobutanoate + 2-Oxoglutarate → L-Glutamate + Succinic semialdehyde  (cytosol)
   Genes: WP_058887301.1 or WP_058888215.1

22. Succinate-semialdehyde dehydrogenase (NAD), EC 1.2.1.24
   H2O + NAD+ + Succinic semialdehyde → 2 H+ + NADH + Succinate  (cytosol)
   Genes: WP_058888309.1 or WP_058888800.1 or WP_058889567.1

23. Succinate-semialdehyde dehydrogenase (NADP), EC 1.2.1.79
   H2O + NADP+ + Succinic semialdehyde → 2 H+ + NADPH + Succinate  (cytosol)
   Genes: WP_058888309.1 or WP_058888800.1 or WP_058889567.1 or WP_083504534.1

Genes: WP_058887301.1, WP_058888215.1, WP_058887296.1, WP_058887805.1, WP_058888309.1, WP_058887172.1, WP_058887173.1, WP_058888019.1, WP_083505009.1, WP_083504508.1, WP_058887174.1, WP_058887168.1, WP_058887169.1, WP_058889327.1, WP_058889208.1, WP_058889209.1, WP_058887171.1, WP_058888581.1, WP_058888235.1, WP_058889627.1, WP_058888800.1, WP_058889567.1, WP_083504534.1